Organism: Prosthecodimorpha hirschii. Proteins placed by automatic annotation (unreviewed entries).

Other members. Genes: ABB55_10870 (A0A0P6WD67)

Pathway: S-adenosyl-L-methionine biosynthesis (amino-acid biosynthesis) in Prosthecodimorpha hirschii.
